EMBL GEMs Avibacterium paragallinarum JF4211: Pentose phosphate pathway
Organism: Avibacterium paragallinarum JF4211
12 reactions and 10 genes.
The model file names no subsystems; reactions are grouped by the subsystem or pathway that their identifiers have in BiGG, VMH, KEGG or MetaCyc, so a group may be only a fragment of its pathway.

1. 2-dehydro-3-deoxy-phosphogluconate aldolase, EC 4.1.2.55
   2-Dehydro-3-deoxy-D-gluconate 6-phosphate => Glyceraldehyde 3-phosphate + Pyruvate  (cytosol)
   Genes: HBL79_RS06345 [WP_017806032_1]

2. Transaldolase, EC 2.2.1.2
   Glyceraldehyde 3-phosphate + Sedoheptulose 7-phosphate <=> D-Erythrose 4-phosphate + D-Fructose 6-phosphate  (cytosol)
   Genes: WP_017806641.1

3. Sedoheptulose 1,7-bisphosphate D-glyceraldehyde-3-phosphate-lyase, EC 4.1.2.13
   Sedoheptulose 1,7-bisphosphate <=> Dihydroxyacetone phosphate + D-Erythrose 4-phosphate  (cytosol)
   Genes: fbaA [WP_017806342_1]

4. Transketolase, EC 2.2.1.1
   D-Erythrose 4-phosphate + D-Xylulose 5-phosphate <=> D-Fructose 6-phosphate + Glyceraldehyde 3-phosphate  (cytosol)
   Genes: WP_017806291.1

5. Transketolase, EC 2.2.1.1
   Alpha-D-Ribose 5-phosphate + D-Xylulose 5-phosphate <=> Glyceraldehyde 3-phosphate + Sedoheptulose 7-phosphate  (cytosol)
   Genes: WP_017806291.1

6. Phosphofructokinase (s7p), EC 2.7.1.11
   ATP + Sedoheptulose 7-phosphate => ADP + H+ + Sedoheptulose 1,7-bisphosphate  (cytosol)
   Genes: WP_017805042.1

7. Beta-D-Glucose-6-phosphate NADP+ 1-oxoreductase, EC 1.1.1.49
   NADP+ + Beta D glucose 6 phosphate => 6-phospho-D-glucono-1,5-lactone + H+ + NADPH  (cytosol)
   Genes: WP_026138434.1

8. Glucose 6-phosphate dehydrogenase, EC 1.1.1.49
   D-Glucose 6-phosphate + NADP+ <=> 6-phospho-D-glucono-1,5-lactone + H+ + NADPH  (cytosol)
   Genes: WP_026138434.1

9. 6-phosphogluconolactonase, EC 3.1.1.31
   6-phospho-D-glucono-1,5-lactone + H2O => 6-Phospho-D-gluconate + H+  (cytosol)
   Genes: WP_017805207.1

10. Phosphogluconate dehydrogenase, EC 1.1.1.44
   6-Phospho-D-gluconate + NADP+ => CO2 + NADPH + D-Ribulose 5-phosphate  (cytosol)
   Genes: WP_021723867.1

11. Ribulose 5-phosphate 3-epimerase, EC 5.1.3.1
   D-Ribulose 5-phosphate <=> D-Xylulose 5-phosphate  (cytosol)
   Genes: WP_021723619.1

12. Ribose-5-phosphate isomerase, EC 5.3.1.6
   Alpha-D-Ribose 5-phosphate <=> D-Ribulose 5-phosphate  (cytosol)
   Genes: WP_017805133.1